Organism: Streptococcus cuniculi. Proteins placed by automatic annotation (unreviewed entries).

Sub-pathway: L-seryl-tRNA(Sec) from L-serine and tRNA(Sec)
Step 1 of 1: serine--tRNA ligase (EC 6.1.1.11). Genes: serS (BU202_09285, A0A1Q8E5T4)
  tRNA(Ser) + L-serine + ATP = L-seryl-tRNA(Ser) + AMP + diphosphate + H(+) [RHEA:12292]
  tRNA(Sec) + L-serine + ATP = L-seryl-tRNA(Sec) + AMP + diphosphate + H(+) [RHEA:42580]

Pathway: selenocysteinyl-tRNA(Sec) biosynthesis (aminoacyl-trna biosynthesis) in Streptococcus cuniculi.
